L-valine degradation I

Organism: Zea mays B73
Source: MaizeGDB_E2P2_B73 E2P2 pathway table (computationally predicted pathway/genome database)

Identifier: VALDEG-PWY
Pathway class: L-valine Degradation
Linked pathways: 3-methyl-2-oxobutanoate -> phosphopantothenate biosynthesis I
Evidence in the reference record: computational

Summary (from the reference record of this pathway):
In plants the branched-chain amino acids, leucine, isoleucine and valine, can be broken down. The end products of the catabolic pathways, acetyl-CoA, propionyl-CoA and acetoacetate, enter the TCA cycle to generate energy. The branched-chain amino acids promote their own degradations, but only during seed germination, senescence, or under sugar starvation. It suggests the degradation pathways provide alternative carbon sources for the plant during severe conditions. In addition, the branched-chain amino acids and their derived alpha-keto acids are cytotoxic. Thus the degradation pathways may be an important detoxification mechanism to prevent their build-up. Degradation of the three branched-chain amino acids shares the same enzymes for the initial steps. All the Arabidopsis enzymes for leucine degradation have been detected in mitochondria[PMID 14764908], suggesting a mitochondrial location of the pathway. A few later step enzymes for isoleucine and valine degradation were not detected in this organelle. Rather, they were found in peroxisomes. It is possible that the degradation of isoleucine and valine spans mitochondria and peroxisomes in Arabidopsis[PMID 14764908]. In some other plants including mung bean and sunflower, isolated peroxisomes can convert labeled branched-chain amino acids to propionyl- and acetyl-CoAs. It indicates peroxisomes could be the sole location of branched-chain amino acid degradation pathways in certain species[PMID 16666252, 16667190].

Steps:
1. L-valine + 2-oxoglutarate <=> L-glutamate + 3-methyl-2-oxobutanoate (EC 2.6.1.42; BRANCHED-CHAINAMINOTRANSFERVAL-RXN)
   enzyme: branched-chain-amino-acid transaminase, encoded by Zm00001eb009540, Zm00001eb017520, Zm00001eb022930, Zm00001eb074240, Zm00001eb404340
2. 3-methyl-2-oxobutanoate + coenzyme A + NAD+ => isobutanoyl-CoA + CO2 + NADH (EC 1.2.1.25; 1.2.1.25-RXN)
   no enzyme is linked to this step in the database
3. isobutanoyl-CoA + an oxidized electron-transfer flavoprotein + H+ => methylacrylyl-CoA + a reduced electron-transfer flavoprotein (EC 1.3.8.5; MEPROPCOA-FAD-RXN)
   no enzyme is linked to this step in the database
4. methylacrylyl-CoA + H2O => (S)-3-hydroxy-isobutanoyl-CoA (EC 4.2.1.17; METHYLACYLYLCOA-HYDROXY-RXN)
   enzyme: enoyl-CoA hydratase, encoded by Zm00001eb023080, Zm00001eb116090, Zm00001eb116970, Zm00001eb203470, Zm00001eb237380, Zm00001eb237390, Zm00001eb249240, Zm00001eb249250, Zm00001eb285730, Zm00001eb318240, Zm00001eb340720, Zm00001eb409740
5. (S)-3-hydroxy-isobutanoyl-CoA + H2O => (S)-3-hydroxy-isobutanoate + H+ + coenzyme A (EC 3.1.2.4; 3-HYDROXYISOBUTYRYL-COA-HYDROLASE-RXN)
   enzyme: 3-hydroxyisobutyryl-CoA hydrolase, encoded by Zm00001eb023080, Zm00001eb116060, Zm00001eb116170, Zm00001eb153460, Zm00001eb318240, Zm00001eb385980, Zm00001eb409740
6. (S)-3-hydroxy-isobutanoate + NAD+ => H+ + NADH + (S)-methylmalonate-semialdehyde (EC 1.1.1.31; 3-HYDROXYISOBUTYRATE-DEHYDROGENASE-RXN)
   enzyme: 3-hydroxyisobutyrate dehydrogenase, encoded by Zm00001eb224720
7. (S)-methylmalonate-semialdehyde + coenzyme A + NAD+ + H2O => propanoyl-CoA + hydrogen carbonate + NADH + H+ (EC 1.2.1.27; RXN-11213)
   enzyme: methylmalonate-semialdehyde dehydrogenase (CoA acylating), encoded by Zm00001eb302330
8. L-glutamate + (S)-methylmalonate-semialdehyde <=> 2-oxoglutarate + (S)-3-amino-2-methylpropanoate (EC 2.6.1.22; 2.6.1.22-RXN)
   no enzyme is linked to this step in the database
   follows step 6

Genes (23): Zm00001eb009540, Zm00001eb017520, Zm00001eb022930, Zm00001eb074240, Zm00001eb404340, Zm00001eb023080, Zm00001eb116090, Zm00001eb116970, Zm00001eb203470, Zm00001eb237380, Zm00001eb237390, Zm00001eb249240, Zm00001eb249250, Zm00001eb285730, Zm00001eb318240, Zm00001eb340720, Zm00001eb409740, Zm00001eb116060, Zm00001eb116170, Zm00001eb153460, Zm00001eb385980, Zm00001eb224720, Zm00001eb302330
